EMBL GEMs Albidovulum xiamenense CGMCC 1 10789: Transport, extracellular
Organism: Albidovulum xiamenense CGMCC 1 10789
20 reactions and 9 genes.
The model file names no subsystems; reactions are grouped by the subsystem or pathway that their identifiers have in BiGG, VMH, KEGG or MetaCyc, so a group may be only a fragment of its pathway.

1. Acetaldehyde reversible transport
   Acetaldehyde [extracellular space] ⇌ Acetaldehyde [cytosol]
   Genes: none (spontaneous)

2. D arabinose reversible transport
   D Arabinose [extracellular space] ⇌ D Arabinose [cytosol]

3. Benzoate transport (diffusion)
   Benzoate [extracellular space] ⇌ Benzoate [cytosol]
   Genes: none (spontaneous)

4. Choline transport via proton symport
   Choline [extracellular space] + H+ [extracellular space] ⇌ Choline [cytosol] + H+ [cytosol]

5. Citrate transport via succinate antiport
   Succinate [cytosol] + Citrate [extracellular space] → Citrate [cytosol] + Succinate [extracellular space]

6. CO2 transporter via diffusion
   CO2 [extracellular space] ⇌ CO2 [cytosol]
   Genes: none (spontaneous)

7. Deoxyribose transport via ABC system
   ATP [cytosol] + H2O [cytosol] + Deoxyribose [extracellular space] → ADP [cytosol] + H+ [cytosol] + Phosphate [cytosol] + Deoxyribose [cytosol]

8. Ethanolamine transport via diffusion  extracellular
   Ethanolamine [extracellular space] ⇌ Ethanolamine [cytosol]

9. L-fucose transport via proton symport
   L-Fucose [extracellular space] + H+ [extracellular space] ⇌ L-Fucose [cytosol] + H+ [cytosol]

10. H2O transport via diffusion
   H2O [extracellular space] ⇌ H2O [cytosol]
   Genes: none (spontaneous)

11. H2St
   Hydrogen sulfide [extracellular space] ⇌ Hydrogen sulfide [cytosol]
   Genes: none (spontaneous)

12. Potassium reversible transport  via proton symport
   H+ [extracellular space] + Potassium [extracellular space] → H+ [cytosol] + Potassium [cytosol]
   Genes: WP_092500028.1

13. Lactose transport via proton symport
   H+ [extracellular space] + Lactose [extracellular space] ⇌ H+ [cytosol] + Lactose [cytosol]

14. Melibiose transport in via symport
   H+ [extracellular space] + Melibiose [extracellular space] → H+ [cytosol] + Melibiose [cytosol]

15. Sodium proton antiporter  HNA is 11
   Sodium [cytosol] + H+ [extracellular space] → H+ [cytosol] + Sodium [extracellular space]
   Genes: WP_092501131.1 or WP_092501132.1 or WP_092501133.1 or WP_092501134.1 or WP_092501135.1 or WP_092501136.1

16. Nicotinamide acid uptake
   Nicotinamide [extracellular space] → Nicotinamide [cytosol]

17. Ammonia reversible transport
   Ammonium [extracellular space] ⇌ Ammonium [cytosol]
   Genes: WP_092497430.1 (can also be spontaneous)

18. O2 transport  diffusion
   O2 [extracellular space] ⇌ O2 [cytosol]
   Genes: none (spontaneous)

19. SO4t4 2
   2 Sodium [extracellular space] + Sulfate [extracellular space] → 2 Sodium [cytosol] + Sulfate [cytosol]
   Genes: WP_092500206.1

20. Spermidine transport out via proton antiport
   Spermidine [cytosol] + H+ [extracellular space] → H+ [cytosol] + Spermidine [extracellular space]

Genes: WP_092500028.1, WP_092501131.1, WP_092501132.1, WP_092501133.1, WP_092501134.1, WP_092501135.1, WP_092501136.1, WP_092497430.1, WP_092500206.1